NAD Metabolism in Legionella londiniensis ATCC 49505
Subsystem of EMBL GEMs Legionella londiniensis ATCC 49505, a genome-scale metabolic model of Legionella londiniensis ATCC 49505. It holds 5 reactions and 3 genes.
The model file names no subsystems; reactions are grouped by the subsystem or pathway that their identifiers have in BiGG, VMH, KEGG or MetaCyc, so a group may be only a fragment of its pathway.

1. Nicotinate-mononucleotide adenylyltransferase (NADS2), EC 6.3.5.1
   ATP + Deamino-NAD+ + L-Glutamine + H2O → AMP + L-Glutamate + H+ + NAD+ + Diphosphate  (cytosol)
   Genes: WP_058529613.1

2. Nicotinamide ribonucleotide phosphohydrolase (NMNHYD), EC 3.1.3.5
   H2O + NMN → Phosphate + N Ribosylnicotinamide C11H15N2O5  (cytosol)
   Genes: WP_058528283.1

3. Purine nucleoside phosphorylase (PNP), EC 2.4.2.1
   Phosphate + N Ribosylnicotinamide C11H15N2O5 ⇌ H+ + Nicotinamide + Alpha-D-Ribose 1-phosphate  (cytosol)
   Genes: WP_058528571.1

4. Nucleotide phosphatase (NP1), EC 2.4.2.1
   H+ + Nicotinate + Alpha-D-Ribose 1-phosphate → Phosphate + Nicotinate D-ribonucleoside  (cytosol)

5. Nicotinate D-ribonucleotide synthase (ATP) (NICRNS), EC 2.7.1.173
   ATP + Nicotinate D-ribonucleoside → ADP + H+ + Nicotinate D-ribonucleotide  (cytosol)
   Genes: WP_058528283.1